One subsystem of EMBL GEMs Leptospira weilii serovar Topaz str LT2116, a genome-scale metabolic model of Leptospira weilii serovar Topaz str LT2116: 6 reactions and 3 genes.
The model file names no subsystems; reactions are grouped by the subsystem or pathway that their identifiers have in BiGG, VMH, KEGG or MetaCyc, so a group may be only a fragment of its pathway.

1. Glycolaldehyde dehydrogenase, EC 1.2.1.21
   Glycolaldehyde + H2O + NAD+ → Glycolate + 2 H+ + NADH  (cytosol)

2. Methylenetetrahydrofolate dehydrogenase (NADP), EC 1.5.1.5
   5,10-Methylenetetrahydrofolate + NADP+ ⇌ 5,10-Methenyltetrahydrofolate + NADPH  (cytosol)
   Genes: WP_004505067.1

3. Methenyltetrahydrofolate cyclohydrolase, EC 3.5.4.9
   H2O + 5,10-Methenyltetrahydrofolate ⇌ 10-Formyltetrahydrofolate + H+  (cytosol)
   Genes: WP_004505067.1

4. Tetrahydrofolate aminomethyltransferase, EC 2.1.2.10
   H2O + 5,10-Methenyltetrahydrofolate → 5-Formyltetrahydrofolate + H+  (cytosol)
   Genes: WP_004504522.1

5. 5 formethyltetrahydrofolate cyclo ligase, EC 6.3.3.2
   5-Formyltetrahydrofolate + ATP → ADP + 5,10-Methenyltetrahydrofolate + Phosphate  (cytosol)

6. 5 10 methylenetetrahydrofolatereductase  NADPH, EC 1.5.1.20
   2 H+ + 5,10-Methylenetetrahydrofolate + NADPH → 5-Methyltetrahydrofolate + NADP+  (cytosol)
   Genes: WP_004507457.1

Genes: WP_004505067.1, WP_004507457.1, WP_004504522.1

Subsystem: Folate Metabolism